Organism: Chlamydomonas reinhardtii
Source: MapMan bin assignment (PLAZA 5.0)

Genes assigned to this bin (1):
- CHLRE_06g281900v5 (uncharacterized protein)

MapMan bin: Solute transport > carrier-mediated transport > ZIP family > metal cation transporter (ZIP13)
Identifier: 24.2.11.2
Parent bin: Solute transport > carrier-mediated transport > ZIP family
